A KEGG organism pathway
Organism: Eutrema salsugineum (saltwater cress) (Eukaryotes > Plants > Eudicots > Mustard family)
Projected from a reference pathway through KEGG orthologs, so not all of it need apply to this organism.

Reaction sequence 1 (genes listed for only part of it)
1) Geranylgeranyl diphosphate => Prephytoene diphosphate. 2 Geranylgeranyl diphosphate <=> Diphosphate + Prephytoene diphosphate (R02065, EC 2.5.1.32). Catalysed by 15-cis-phytoene synthase: EUTSA_v10013608mg.
2) Prephytoene diphosphate => 15-cis-Phytoene. Prephytoene diphosphate <=> Diphosphate + 15-cis-Phytoene (R04218, EC 2.5.1.32). Catalysed by 15-cis-phytoene synthase: EUTSA_v10013608mg.
3) 15-cis-Phytoene => 15,9'-dicis-Phytofluene. 15-cis-Phytoene + Plastoquinone <=> 15,9'-dicis-Phytofluene + Plastoquinol (R09653, EC 1.3.5.5). Catalysed by 15-cis-phytoene desaturase: EUTSA_v10024795mg.
4) 15,9'-dicis-Phytofluene => 9,15,9'-tricis-zeta-Carotene. 15,9'-dicis-Phytofluene + Plastoquinone <=> 9,15,9'-tricis-zeta-Carotene + Plastoquinol (R09654, EC 1.3.5.5). Catalysed by 15-cis-phytoene desaturase: EUTSA_v10024795mg.
5) 9,15,9'-tricis-zeta-Carotene <=> 9,9'-dicis-zeta-Carotene (R09655, EC 5.2.1.12). Catalysed by zeta-carotene isomerase: EUTSA_v10007996mg.
6) 9,9'-dicis-zeta-Carotene => 7,9,9'-tricis-Neurosporene. 9,9'-dicis-zeta-Carotene + Quinone <=> 7,9,9'-tricis-Neurosporene + Hydroquinone (R09656, EC 1.3.5.6). Catalysed by zeta-carotene desaturase: EUTSA_v10020402mg.
7) 7,9,9'-tricis-Neurosporene => 7,9,7',9'-tetracis-Lycopene. 7,9,9'-tricis-Neurosporene + Quinone <=> 7,9,7',9'-tetracis-Lycopene + Hydroquinone (R09658, EC 1.3.5.6). Catalysed by zeta-carotene desaturase: EUTSA_v10020402mg.
8) 7,9,7',9'-tetracis-Lycopene <=> Lycopene (R07512, EC 5.2.1.13). Catalysed by prolycopene isomerase: EUTSA_v10007141mg.
9) From the product of step 2: 15-cis-Phytoene => all-trans-Phytofluene. Reaction R09692. No gene is listed for this step.
10) all-trans-Phytofluene => all-trans-zeta-Carotene. all-trans-Phytofluene + Acceptor <=> all-trans-zeta-Carotene + Reduced acceptor (R04787, EC 1.3.5.5). Catalysed by 15-cis-phytoene desaturase: EUTSA_v10024795mg.
11) all-trans-zeta-Carotene => all-trans-Neurosporene. all-trans-zeta-Carotene + Reduced acceptor + Oxygen <=> all-trans-Neurosporene + 2 H2O + Acceptor (R04798, EC 1.3.5.6). Catalysed by zeta-carotene desaturase: EUTSA_v10020402mg.
12) all-trans-Neurosporene => Lycopene. all-trans-Neurosporene + Reduced acceptor + Oxygen <=> Lycopene + Acceptor + 2 H2O (R04800, EC 1.3.5.6). Catalysed by zeta-carotene desaturase: EUTSA_v10020402mg.

Reaction sequence 2
1) 9'-cis-Neoxanthin => Xanthoxin. 9'-cis-Neoxanthin + Oxygen <=> Xanthoxin + C25-Allenic-apo-aldehyde (R06952, EC 1.13.11.51). Catalysed by 9-cis-epoxycarotenoid dioxygenase: EUTSA_v10002459mg, EUTSA_v10007160mg, EUTSA_v10019707mg, EUTSA_v10020337mg, EUTSA_v10024711mg, EUTSA_v10027182mg.
2) New starting compound: 9-cis-Violaxanthin => Xanthoxin. 9-cis-Violaxanthin + Oxygen <=> Xanthoxin + C25-Epoxy-apo-aldehyde (R06953, EC 1.13.11.51). Catalysed by 9-cis-epoxycarotenoid dioxygenase: EUTSA_v10002459mg, EUTSA_v10007160mg, EUTSA_v10019707mg, EUTSA_v10020337mg, EUTSA_v10024711mg, EUTSA_v10027182mg.
3) Xanthoxin => Abscisic aldehyde. Xanthoxin + NAD+ <=> Abscisic aldehyde + NADH + H+ (R06954, EC 1.1.1.288). Catalysed by xanthoxin dehydrogenase: EUTSA_v10011636mg.
4) Abscisic aldehyde => Abscisate. Abscisic aldehyde + H2O + Oxygen <=> Abscisate + Hydrogen peroxide (R06957, EC 1.2.3.14). Catalysed by abscisic-aldehyde oxidase: EUTSA_v10001885mg.

Reaction sequence 3
1) Lycopene <=> delta-Carotene (R06963, EC 5.5.1.18). Catalysed by lycopene epsilon-cyclase: EUTSA_v10013234mg.
2) delta-Carotene <=> alpha-Carotene (R06962, EC 5.5.1.19). Catalysed by lycopene beta-cyclase: EUTSA_v10020573mg.
3) alpha-Carotene => Zeinoxanthin. alpha-Carotene + 2 Reduced ferredoxin + H+ + Oxygen <=> Zeinoxanthin + 2 Oxidized ferredoxin + H2O (R07530, EC 1.14.15.24, 1.14.-.-). Catalysed by beta-carotene 3-hydroxylase: EUTSA_v10014816mg, EUTSA_v10025794mg; beta-ring hydroxylase: EUTSA_v10007138mg.
4) Zeinoxanthin => Lutein. Zeinoxanthin + [Reduced NADPH---hemoprotein reductase] + Oxygen <=> Lutein + [Oxidized NADPH---hemoprotein reductase] + H2O (R07531, EC 1.14.14.158). Catalysed by carotenoid epsilon hydroxylase: EUTSA_v10010267mg, EUTSA_v10023482mg.

Reaction sequence 4
1) Violaxanthin => Antheraxanthin. Violaxanthin + Ascorbate <=> Antheraxanthin + Dehydroascorbate + H2O (R07178, EC 1.23.5.1). Catalysed by violaxanthin de-epoxidase: EUTSA_v10007587mg.
2) Antheraxanthin => Zeaxanthin. Antheraxanthin + Ascorbate <=> Zeaxanthin + Dehydroascorbate + H2O (R07179, EC 1.23.5.1). Catalysed by violaxanthin de-epoxidase: EUTSA_v10007587mg.
3) Zeaxanthin => Antheraxanthin. Zeaxanthin + 2 Reduced ferredoxin + 2 H+ + Oxygen <=> Antheraxanthin + 2 Oxidized ferredoxin + H2O (R06946, EC 1.14.15.21). Catalysed by zeaxanthin epoxidase: EUTSA_v10003769mg.
4) Antheraxanthin => Violaxanthin. Antheraxanthin + 2 Reduced ferredoxin + 2 H+ + Oxygen <=> Violaxanthin + 2 Oxidized ferredoxin + H2O (R06947, EC 1.14.15.21). Catalysed by zeaxanthin epoxidase: EUTSA_v10003769mg.

Reaction sequence 5
1) Lycopene <=> gamma-Carotene (R05341, EC 5.5.1.19). Catalysed by lycopene beta-cyclase: EUTSA_v10020573mg.
2) gamma-Carotene <=> beta-Carotene (R03824, EC 5.5.1.19). Catalysed by lycopene beta-cyclase: EUTSA_v10020573mg.
3) beta-Carotene => beta-Cryptoxanthin. beta-Carotene + 2 Reduced ferredoxin + H+ + Oxygen <=> beta-Cryptoxanthin + 2 Oxidized ferredoxin + H2O (R07558, EC 1.14.15.24, 1.14.-.-). Catalysed by beta-carotene 3-hydroxylase: EUTSA_v10014816mg, EUTSA_v10025794mg; beta-ring hydroxylase: EUTSA_v10007138mg.
4) beta-Cryptoxanthin => Zeaxanthin. beta-Cryptoxanthin + 2 Reduced ferredoxin + H+ + Oxygen <=> Zeaxanthin + 2 Oxidized ferredoxin + H2O (R07559, EC 1.14.15.24, 1.14.-.-). Catalysed by beta-carotene 3-hydroxylase: EUTSA_v10014816mg, EUTSA_v10025794mg; beta-ring hydroxylase: EUTSA_v10007138mg.

Further reactions
  Canthaxanthin => Phoenicoxanthin. Canthaxanthin + 2 Reduced ferredoxin + H+ + Oxygen <=> Phoenicoxanthin + 2 Oxidized ferredoxin + H2O (R07568, EC 1.14.15.24). Catalysed by beta-carotene 3-hydroxylase: EUTSA_v10014816mg, EUTSA_v10025794mg.
  Phoenicoxanthin => Astaxanthin. Phoenicoxanthin + 2 Reduced ferredoxin + H+ + Oxygen <=> Astaxanthin + 2 Oxidized ferredoxin + H2O (R07572, EC 1.14.15.24). Catalysed by beta-carotene 3-hydroxylase: EUTSA_v10014816mg, EUTSA_v10025794mg.
  Prephytoene diphosphate => 15-cis-Phytoene. Prephytoene diphosphate <=> all-trans-Phytoene + Diphosphate (R07270, EC 2.5.1.32). Catalysed by 15-cis-phytoene synthase: EUTSA_v10013608mg.
  15-cis-Phytoene => all-trans-Phytofluene. all-trans-Phytoene + Acceptor <=> all-trans-Phytofluene + Reduced acceptor (R04786, EC 1.3.5.5). Catalysed by 15-cis-phytoene desaturase: EUTSA_v10024795mg.
  all-trans-Neurosporene <=> beta-Zeacarotene (R04801, EC 5.5.1.19). Catalysed by lycopene beta-cyclase: EUTSA_v10020573mg.
  beta-Zeacarotene <=> 7,8-Dihydro-beta-carotene (R07856, EC 5.5.1.19). Catalysed by lycopene beta-cyclase: EUTSA_v10020573mg.
  Abscisate => 8'-Hydroxyabscisate. Abscisate + [Reduced NADPH---hemoprotein reductase] + Oxygen <=> 8'-Hydroxyabscisate + [Oxidized NADPH---hemoprotein reductase] + H2O (R07202, EC 1.14.14.137). Catalysed by (+)-abscisic acid 8'-hydroxylase: EUTSA_v10000876mg, EUTSA_v10016581mg, EUTSA_v10020656mg, EUTSA_v10025059mg.
  Abscisic acid glucose ester => Abscisate. Abscisic acid glucose ester + H2O <=> D-Glucose + Abscisate (R09723, EC 3.2.1.175). Catalysed by beta-D-glucopyranosyl abscisate beta-glucosidase: EUTSA_v10011384mg, EUTSA_v10011385mg.
  delta-Carotene <=> epsilon-Carotene (R07840, EC 5.5.1.18). Catalysed by lycopene epsilon-cyclase: EUTSA_v10013234mg.
  alpha-Carotene => alpha-Cryptoxanthin. alpha-Carotene + [Reduced NADPH---hemoprotein reductase] + Oxygen <=> alpha-Cryptoxanthin + [Oxidized NADPH---hemoprotein reductase] + H2O (R07850, EC 1.14.14.158). Catalysed by carotenoid epsilon hydroxylase: EUTSA_v10010267mg, EUTSA_v10023482mg.
  alpha-Cryptoxanthin => Lutein. alpha-Cryptoxanthin + 2 Reduced ferredoxin + H+ + Oxygen <=> Lutein + 2 Oxidized ferredoxin + H2O (R07851, EC 1.14.15.24). Catalysed by beta-carotene 3-hydroxylase: EUTSA_v10014816mg, EUTSA_v10025794mg.
  beta-Carotene <=> 9-cis-beta-Carotene (R10282, EC 5.2.1.14). Catalysed by beta-carotene isomerase: EUTSA_v10008499mg.
  9-cis-beta-Carotene => 9-cis-10'-Apo-beta-carotenal. 9-cis-beta-Carotene + Oxygen <=> 9-cis-10'-Apo-beta-carotenal + beta-Ionone (R10557, EC 1.13.11.68). Catalysed by 9-cis-beta-carotene 9',10'-cleaving dioxygenase: EUTSA_v10001733mg.
  9-cis-10'-Apo-beta-carotenal => Carlactone. 9-cis-10'-Apo-beta-carotenal + 2 Oxygen <=> Carlactone + (2E,4E,6E)-7-Hydroxy-4-methylhepta-2,4,6-trienal (R10558, EC 1.13.11.69). Catalysed by carlactone synthase / all-trans-10'-apo-beta-carotenal 13,14-cleaving dioxygenase: EUTSA_v10024788mg.
  Carlactone <=> (11R)-Carlactonoic acid (R13560). Catalysed by carlactone C-19 oxidase: EUTSA_v10001960mg.
  (11R)-Carlactonoic acid => (11R)-Methyl carlactonoate. (11R)-Carlactonoic acid + S-Adenosyl-L-methionine <=> (11R)-Methyl carlactonoate + S-Adenosyl-L-homocysteine (R13561, EC 2.1.1.-). Catalysed by carlactonoate methyltransferase: EUTSA_v10025501mg.
  (11R)-Methyl carlactonoate => (11R)-Hydroxymethyl carlactonoate. (11R)-Methyl carlactonoate + 2-Oxoglutarate + Oxygen <=> (11R)-Hydroxymethyl carlactonoate + Succinate + CO2 (R13562, EC 1.14.11.-). Catalysed by methylcarlactonoate oxidoreductase: EUTSA_v10020997mg.
  Echinenone => 3'-Hydroxyechinenone. Echinenone + 2 Reduced ferredoxin + H+ + Oxygen <=> 3'-Hydroxyechinenone + 2 Oxidized ferredoxin + H2O (R07561, EC 1.14.15.24). Catalysed by beta-carotene 3-hydroxylase: EUTSA_v10014816mg, EUTSA_v10025794mg.
  3'-Hydroxyechinenone => Adonixanthin. 3'-Hydroxyechinenone + 2 Reduced ferredoxin + H+ + Oxygen <=> Adonixanthin + 2 Oxidized ferredoxin + H2O (R07569, EC 1.14.15.24). Catalysed by beta-carotene 3-hydroxylase: EUTSA_v10014816mg, EUTSA_v10025794mg.
  Echinenone => 3-Hydroxyechinenone. Echinenone + 2 Reduced ferredoxin + H+ + Oxygen <=> 3-Hydroxyechinenone + 2 Oxidized ferredoxin + H2O (R07562, EC 1.14.15.24). Catalysed by beta-carotene 3-hydroxylase: EUTSA_v10014816mg, EUTSA_v10025794mg.
  3-Hydroxyechinenone => Adonixanthin. 3-Hydroxyechinenone + 2 Reduced ferredoxin + H+ + Oxygen <=> Adonixanthin + 2 Oxidized ferredoxin + H2O (R07570, EC 1.14.15.24). Catalysed by beta-carotene 3-hydroxylase: EUTSA_v10014816mg, EUTSA_v10025794mg.

Compounds on the reference map, across all species
Geranylgeranyl diphosphate; trans,trans-Farnesyl diphosphate; beta-Carotene; Prephytoene diphosphate; Presqualene diphosphate; all-trans-Phytoene; all-trans-Phytofluene; 15-cis-Phytoene; all-trans-zeta-Carotene; all-trans-Neurosporene; Lycopene; alpha-Carotene; beta-Zeacarotene; gamma-Carotene; Abscisate; Zeaxanthin; Antheraxanthin; Astaxanthin; Canthaxanthin; Capsanthin; Capsorubin; delta-Carotene; Zeinoxanthin; beta-Cryptoxanthin; Echinenone; Lutein; Neoxanthin; Neurosporaxanthin; Torulene; Violaxanthin; Strigol; Phaseic acid; 9'-cis-Neoxanthin; 9-cis-Violaxanthin; Xanthoxin; Xanthoxic acid; Abscisic aldehyde; Abscisic alcohol; 8'-Hydroxyabscisate; 9,9'-dicis-zeta-Carotene; 7,9,7',9'-tetracis-Lycopene; 1'-Hydroxy-gamma-carotene; 1'-Hydroxytorulene; 1'-Hydroxy-gamma-carotene glucoside; 1'-Hydroxy-gamma-carotene glucoside ester; 3,4-Dehydrolycopene; 3,4-Dehydrorhodopin; Anhydrorhodovibrin; Rhodovibrin; Hydroxyspirilloxanthin; Spirilloxanthin; 2-Ketospirilloxanthin; 2,2'-Diketospirilloxanthin; 3,4-Dihydroanhydrorhodovibrin; 3',4'-Dihydrorhodovibrin; 3,4,3',4'-Tetrahydrospirilloxanthin; Chloroxanthin; 3,4-Dihydrospheroidene; Demethylspheroidene; Spheroidene; Hydroxyspheroidene; Spheroidenone; Hydroxyspheroidenone; Chlorobactene; Hydroxychlorobactene; Hydroxychlorobactene glucoside; Hydroxychlorobactene glucoside ester; (2'S)-Deoxymyxol 2'-(2,4-di-O-methyl-alpha-L-fucoside); (3R,2'S)-Myxol 2'-(2,4-di-O-methyl-alpha-L-fucoside); (2'S)-Deoxymyxol 2'-alpha-L-fucoside; (3R,2'S)-Myxol 2'-alpha-L-fucoside; (3S,2'S)-4-Ketomyxol 2'-alpha-L-fucoside; Isorenieratene; 3'-Hydroxyechinenone; 3-Hydroxyechinenone; Phoenicoxanthin; Adonixanthin; Zeaxanthin diglucoside; Abscisic acid glucose ester; Dihydrophaseic acid; alpha-Cryptoxanthin; Thermocryptoxanthin; Thermozeaxanthin; Thermobiszeaxanthin; 4,4'-Diapophytoene; 4,4'-Diaponeurosporene; 4,4'-Diaponeurosporenic acid; Glucosyl-4,4'-diaponeurosporenoate; Staphyloxanthin; Rhodopinal; Rhodopinal glucoside; (2S,2'S)-Oscillol; (2S,2'S)-Oscillol 2,2'-di(alpha-L-fucoside); epsilon-Carotene; R.g.-Keto I; R.g.-Keto III; Thiothece-474; Okenone; Caloxanthin; Nostoxanthin; 7,8-Dihydro-beta-carotene; beta-Isorenieratene; Astaxanthin diester; Strigolactone ABC-rings; 5-Deoxystrigol; 7,9,9'-tricis-Neurosporene; 9,15,9'-tricis-zeta-Carotene; 15,9'-dicis-Phytofluene; 1-Hydroxy-1,2-dihydrolycopene; 4,4'-Diapolycopene; 4,4'-Diapolycopenedial; 4'-Apo-beta,psi-caroten-4'-al; 9-cis-beta-Carotene; 9-cis-10'-Apo-beta-carotenal; Carlactone; 4,4'-Diapolycopene-4,4'-dioate; Dihydroisopentenyldehydrorhodopin; Isopentenyldehydrorhodopin; Dihydrobisanhydrobacterioruberin; 1'-Hydroxy-1',2'-dihydro-beta,psi-caroten-4'-one; Bisanhydrobacterioruberin; Monoanhydrobacterioruberin; Bacterioruberin

The pathway described above: Carotenoid biosynthesis - Eutrema salsugineum (saltwater cress)
KEGG pathway eus00906
Class: Metabolism > Metabolism of terpenoids and polyketides

Modules complete in this genome
  Abscisic acid biosynthesis, plants, 9'-cis-neoxanthin/9-cis-violaxanthin => abscisic acid (M00372)
  Lycopene biosynthesis, geranylgeranyl-PP => lycopene (M00097)
  Lutein biosynthesis, plants, lycopene => lutein (M01040)
  Xanthophyll cycle (M01046)
  Zeaxanthin biosynthesis, lycopene => beta-carotene => zeaxanthin (M01045)

Related pathways
  Terpenoid backbone biosynthesis
